A KEGG organism pathway
Organism: Aquarana catesbeiana (American bullfrog) (Eukaryotes > Animals > Amphibians > Anura)
Derived from the reference map by orthology, which does not show that the pathway is active here.

Genes
MCM5 (141101729): DNA replication licensing factor MCM5 [K02209; EC 5.6.2.3]
MCM7 (141133491): DNA replication licensing factor MCM7 [K02210; EC 5.6.2.3]
MCM4 (141145157): DNA replication licensing factor MCM4 [K02212; EC 5.6.2.3]
POLA1 (141128857): DNA polymerase alpha subunit A [K02320; EC 2.7.7.7]
POLA2 (141112288): DNA polymerase alpha subunit B [K02321]
POLE (141144884): DNA polymerase epsilon subunit 1 [K02324; EC 2.7.7.7]
POLE2 (141117193): DNA polymerase epsilon subunit 2 [K02325; EC 2.7.7.7]
POLE3 (141108327): DNA polymerase epsilon subunit 3 [K02326; EC 2.7.7.7]
POLD1 (141110714): DNA polymerase delta subunit 1 [K02327; EC 2.7.7.7]
POLD2 (141133069): DNA polymerase delta subunit 2 [K02328]
MCM2 (141102879): DNA replication licensing factor MCM2 [K02540; EC 5.6.2.3]
MCM3 (141139230): DNA replication licensing factor MCM3 [K02541; EC 5.6.2.3]
141145140: DNA replication licensing factor MCM3 [K02541; EC 5.6.2.3]
141144695: DNA replication licensing factor MCM6 [K02542; EC 5.6.2.3]
MCM6 (141147130): DNA replication licensing factor MCM6 [K02542; EC 5.6.2.3]
PRIM1 (141127442): DNA primase small subunit [K02684; EC 2.7.7.102]
PRIM2 (141140008): DNA primase large subunit [K02685]
SSBP1 (141132880): single-strand DNA-binding protein [K03111]
POLD3 (141126782): DNA polymerase delta subunit 3 [K03504]
POLD4 (141101711): DNA polymerase delta subunit 4 [K03505]
POLE4 (141104909): DNA polymerase epsilon subunit 4 [K03506; EC 2.7.7.7]
PCNA (141132988): proliferating cell nuclear antigen [K04802]
RPA1 (141128956): replication factor A1 [K07466]
RPA3 (141144146): replication factor A3 [K10740]
DNA2 (141106065): DNA replication ATP-dependent helicase/nuclease Dna2 [K10742; EC 5.6.2.3, 3.1.-.-]
RNASEH2A (141133362): ribonuclease H2 subunit A [K10743; EC 3.1.26.4]
RNASEH2B (141127067): ribonuclease H2 subunit B [K10744]
RNASEH2C (141112416): ribonuclease H2 subunit C [K10745]
LIG1 (141110877): DNA ligase 1 [K10747; EC 6.5.1.1, 6.5.1.6, 6.5.1.7]
RFC1 (141116446): replication factor C subunit 1 [K10754]
RFC2 (141128011): replication factor C subunit 2/4 [K10755]
RFC4 (141139805): replication factor C subunit 2/4 [K10755]
RFC3 (141127124): replication factor C subunit 3/5 [K10756]
RFC5 (141139488): replication factor C subunit 3/5 [K10756]

Name of this pathway: DNA replication - Aquarana catesbeiana (American bullfrog)
KEGG pathway acat03030
Class: Genetic Information Processing > Replication and repair

A complex network of interacting proteins and enzymes is required for DNA replication. Generally, DNA replication follows a multistep enzymatic pathway. At the DNA replication fork, a DNA helicase (DnaB or MCM complex) precedes the DNA synthetic machinery and unwinds the duplex parental DNA in cooperation with the SSB or RPA. On the leading strand, replication occurs continuously in a 5 to 3 direction, whereas on the lagging strand, DNA replication occurs discontinuously by synthesis and joining of short Okazaki fragments. In prokaryotes, the leading strand replication apparatus consists of a DNA polymerase (pol III core), a sliding clamp (beta), and a clamp loader (gamma delta complex). The DNA primase (DnaG) is needed to form RNA primers. Normally, during replication of the lagging-strand DNA template, an RNA primer is removed either by an RNase H or by the 5 to 3 exonuclease activity of DNA pol I, and the DNA ligase joins the Okazaki fragments. In eukaryotes, three DNA polymerases (alpha, delta, and epsilon) have been identified. DNA primase forms a permanent complex with DNA polymerase alpha. PCNA and RFC function as a clamp and a clamp loader. FEN 1 and RNase H1 remove the RNA from the Okazaki fragments and DNA ligase I joins the DNA.
